Lipopolysaccharide biosynthesis in Targowskia paracuniculus

Class: Bacterial outer membrane biogenesis. Proteins placed by automatic annotation (unreviewed entries).

Member: 3-deoxy-8-phosphooctulonate synthase (EC 2.5.1.55). Genes: kdsA (B0187_08195, A0A1T0AQY0)
  D-arabinose 5-phosphate + phosphoenolpyruvate + H2O = 3-deoxy-alpha-D-manno-2-octulosonate-8-phosphate + phosphate [RHEA:14053]
Member: Kdo2-lipid IVA acyltransferase (EC 2.3.1.241). Genes: lpxL (B0187_05390, A0A1T0ARR0)
  an alpha-Kdo-(2->4)-alpha-Kdo-(2->6)-lipid IVA + a fatty acyl-[ACP] = an alpha-Kdo-(2->4)-alpha-Kdo-(2->6)-(acyl)-lipid IVA + holo-[ACP] [RHEA:69396]
Member: acyl-Kdo2-lipid IVA acyltransferase (EC 2.3.1.243). Genes: lpxM (B0187_02360, A0A1T0AUH8)
  an alpha-Kdo-(2->4)-alpha-Kdo-(2->6)-(acyl)-lipid IVA + a fatty acyl-[ACP] = an alpha-Kdo-(2->4)-alpha-Kdo-(2->6)-lipid A + holo-[ACP] [RHEA:69400]
